Mismatch repair - Spiroplasma corruscae
KEGG pathway scou03430
Organism: Spiroplasma corruscae (Prokaryotes > Bacteria > Mycoplasmatota > Spiroplasma)
Genes are placed on KEGG's reference pathway by orthology. The organism may not use every step.
Class: Genetic Information Processing > Replication and repair

Genes
- ligA (SCORR_v1c01060): NAD-dependent DNA ligase [K01972; EC 6.5.1.2]
- dnaE (SCORR_v1c01590): DNA polymerase III subunit alpha [K02337; EC 2.7.7.7]
- dnaN (SCORR_v1c00020): DNA polymerase III subunit beta [K02338; EC 2.7.7.7]
- holA (SCORR_v1c04540): DNA polymerase III subunit delta [K02340; EC 2.7.7.7]
- holB (SCORR_v1c00090): DNA polymerase III subunit delta' [K02341; EC 2.7.7.7]
- dnaQ (SCORR_v1c05740): DNA polymerase III subunit epsilon [K02342; EC 2.7.7.7]
- dnaX (SCORR_v1c00060): DNA polymerase III subunits gamma and tau [K02343; EC 2.7.7.7]
- xseA (SCORR_v1c04840): exodeoxyribonuclease VII large subunit [K03601; EC 3.1.11.6]
- xseB (SCORR_v1c04830): exodeoxyribonuclease VII small subunit [K03602; EC 3.1.11.6]
- pcrA (SCORR_v1c00890): ATP-dependent DNA helicase [K03657; EC 5.6.2.4]
- polC (SCORR_v1c02660): DNA polymerase III subunit alpha (PolC) [K03763; EC 2.7.7.7]
